L-proline degradation into L-glutamate in Reinekea blandensis MED297

Class: Amino-acid degradation. Proteins placed by automatic annotation (unreviewed entries).

Sub-pathway: L-glutamate from L-proline
Step 2 of 2: L-glutamate gamma-semialdehyde dehydrogenase (EC 1.2.1.88); proline dehydrogenase (EC 1.5.5.2). Genes: MED297_08186 (A4BCX0)
  L-glutamate 5-semialdehyde + NAD(+) + H2O = L-glutamate + NADH + 2 H(+) [RHEA:30235]
  L-proline + a quinone = (S)-1-pyrroline-5-carboxylate + a quinol + H(+) [RHEA:23784]
